Organism: Aquilegia oxysepala
Source: MapMan bin assignment (PLAZA 5.0)

ATL-subclass (43):
Aqoxy1G00624 Aqoxy1G00625 Aqoxy1G00626 Aqoxy1G01040 Aqoxy1G01044 Aqoxy1G02163 Aqoxy1G02195 Aqoxy2G00492 Aqoxy2G01373 Aqoxy2G01607 Aqoxy2G01614 Aqoxy2G02000 Aqoxy2G02899 Aqoxy2G03629 Aqoxy3G02320 Aqoxy3G02615 Aqoxy3G03045 Aqoxy3G03475 Aqoxy4G02455 Aqoxy4G02457 Aqoxy4G02878 Aqoxy4G02955 Aqoxy5G00252 Aqoxy5G00973 Aqoxy5G01109
Aqoxy5G01742 Aqoxy5G01852 Aqoxy5G01878 Aqoxy5G02114 Aqoxy5G02117 Aqoxy5G02343 Aqoxy6G00693 Aqoxy6G00699 Aqoxy6G01564 Aqoxy6G02017 Aqoxy7G00064 Aqoxy7G00176 Aqoxy7G00452 Aqoxy7G03233 Aqoxy7G03917 Aqoxy7G03919 Aqoxy7G04109 Aqoxy7G04193

BTL-subclass (6):
Aqoxy1G00892, Aqoxy1G00894, Aqoxy2G00029, Aqoxy2G00708, Aqoxy3G04307, Aqoxy6G02256

CTL-subclass (13):
Aqoxy1G00201 Aqoxy1G02241 Aqoxy2G00056 Aqoxy2G00119 Aqoxy3G00194 Aqoxy4G00555 Aqoxy5G01195 Aqoxy5G02463 Aqoxy6G01277 Aqoxy7G00433 Aqoxy7G02346 Aqoxy7G02993 Aqoxy7G03559

Subgroup 4 (2):
Aqoxy7G03660, Aqoxy3G01317

Subgroup 5 (1):
Aqoxy7G00754

Subgroup 6 (2):
Aqoxy2G02961, Aqoxy5G00748

Subgroup 7 (6):
Aqoxy3G00104, Aqoxy7G01858, Aqoxy1G00044, Aqoxy4G02245, Aqoxy7G00416, Aqoxy3G00006

Subgroup 8 (1):
Aqoxy7G00254

MapMan bin: Protein homeostasis > ubiquitin-proteasome system > ubiquitin-fold protein conjugation > ubiquitin conjugation (ubiquitylation) > ubiquitin-ligase E3 activities > RING-domain E3 ligase activities > RING-H2-class ligase activities
Identifier: 19.2.2.1.4.3.3
Parent bin: Protein homeostasis > ubiquitin-proteasome system > ubiquitin-fold protein conjugation > ubiquitin conjugation (ubiquitylation) > ubiquitin-ligase E3 activities > RING-domain E3 ligase activities
Child terms with annotated genes: Protein homeostasis > ubiquitin-proteasome system > ubiquitin-fold protein conjugation > ubiquitin conjugation (ubiquitylation) > ubiquitin-ligase E3 activities > RING-domain E3 ligase activities > RING-H2-class ligase activities > ATL-subclass ligase (43); Protein homeostasis > ubiquitin-proteasome system > ubiquitin-fold protein conjugation > ubiquitin conjugation (ubiquitylation) > ubiquitin-ligase E3 activities > RING-domain E3 ligase activities > RING-H2-class ligase activities > BTL-subclass ligase (6); Protein homeostasis > ubiquitin-proteasome system > ubiquitin-fold protein conjugation > ubiquitin conjugation (ubiquitylation) > ubiquitin-ligase E3 activities > RING-domain E3 ligase activities > RING-H2-class ligase activities > CTL-subclass ligase (13); Protein homeostasis > ubiquitin-proteasome system > ubiquitin-fold protein conjugation > ubiquitin conjugation (ubiquitylation) > ubiquitin-ligase E3 activities > RING-domain E3 ligase activities > RING-H2-class ligase activities > ubiquitin protein ligase (BRIZ) (2); Protein homeostasis > ubiquitin-proteasome system > ubiquitin-fold protein conjugation > ubiquitin conjugation (ubiquitylation) > ubiquitin-ligase E3 activities > RING-domain E3 ligase activities > RING-H2-class ligase activities > ubiquitin protein ligase (RIN) (1); Protein homeostasis > ubiquitin-proteasome system > ubiquitin-fold protein conjugation > ubiquitin conjugation (ubiquitylation) > ubiquitin-ligase E3 activities > RING-domain E3 ligase activities > RING-H2-class ligase activities > ubiquitin protein ligase (RFI2) (2); Protein homeostasis > ubiquitin-proteasome system > ubiquitin-fold protein conjugation > ubiquitin conjugation (ubiquitylation) > ubiquitin-ligase E3 activities > RING-domain E3 ligase activities > RING-H2-class ligase activities > ubiquitin protein ligase (RIE1) (6); Protein homeostasis > ubiquitin-proteasome system > ubiquitin-fold protein conjugation > ubiquitin conjugation (ubiquitylation) > ubiquitin-ligase E3 activities > RING-domain E3 ligase activities > RING-H2-class ligase activities > ubiquitin protein ligase (BRH) (1)
